# Fructose and mannose metabolism - Halobaculum sp. CBA1158
KEGG pathway hacb00051
Organism: Halobaculum sp. CBA1158 (Prokaryotes > Archaea > Methanobacteriota > Halobaculum)
Genes are placed on KEGG's reference pathway by orthology. The organism may not use every step.
Class: Metabolism > Carbohydrate metabolism

GDP-Man biosynthesis, Man => GDP-Man (module M01015, partly present)
1) D-Mannose => D-Mannose 6-phosphate. Reaction R01326. No gene is listed for this step.
2) D-Mannose 6-phosphate <=> D-Mannose 1-phosphate (R01818, EC 5.4.2.8). Catalysed by phosphomannomutase / phosphoglucomutase: glmM (Hbl1158_01170).
3) D-Mannose 1-phosphate => GDP-mannose. GTP + D-Mannose 1-phosphate <=> Diphosphate + GDP-mannose (R00885, EC 2.7.7.13). Catalysed by mannose-1-phosphate guanylyltransferase: Hbl1158_02045.

Further reactions
D-Fructose => D-Fructose 6-phosphate. ATP + D-Fructose <=> ADP + D-Fructose 6-phosphate (R00760, EC 2.7.1.4). Catalysed by fructokinase: Hbl1158_12195.
D-Fructose 1,6-bisphosphate => D-Fructose 6-phosphate. D-Fructose 1,6-bisphosphate + H2O <=> D-Fructose 6-phosphate + Orthophosphate (R00762, EC 3.1.3.11). Catalysed by fructose-1,6-bisphosphatase I: Hbl1158_11815.
D-Fructose 1,6-bisphosphate <=> D-Glyceraldehyde 3-phosphate. D-Fructose 1,6-bisphosphate <=> Glycerone phosphate + D-Glyceraldehyde 3-phosphate (R01068, EC 4.1.2.13). Catalysed by fructose-bisphosphate aldolase, class I: Hbl1158_11820; fructose-bisphosphate aldolase / 2-amino-3,7-dideoxy-D-threo-hept-6-ulosonate synthase: Hbl1158_05910.
D-Glyceraldehyde 3-phosphate <=> Glycerone phosphate (R01015, EC 5.3.1.1). Catalysed by triosephosphate isomerase (TIM): tpiA (Hbl1158_10935).
D-Fructose 1-phosphate <=> Glycerone phosphate + D-Glyceraldehyde (R02568, EC 4.1.2.13). Catalysed by fructose-bisphosphate aldolase, class I: Hbl1158_11820; fructose-bisphosphate aldolase / 2-amino-3,7-dideoxy-D-threo-hept-6-ulosonate synthase: Hbl1158_05910.
